Organism: Physcomitrium patens
Source: MapMan bin assignment (MapMan store resource 542)

Genes assigned to this bin (2):
- pp3c23_3680v3.1
- pp3c24_6140v3.1

MapMan bin: Protein modification > glycosylation > N-linked glycosylation > complex N-glycan maturation > class-I alpha-mannosidase I
Identifier: 18.1.1.6.3
Parent bin: Protein modification > glycosylation > N-linked glycosylation > complex N-glycan maturation
